MapMan bin: External stimuli response > temperature > cold response > ICE-CBF cold acclimation transcriptional cascade
Species: Asparagus officinalis
Database: MapMan bin assignment (PLAZA 5.0)
Identifier: 26.4.3.4
Parent bin: External stimuli response > temperature > cold response
Child terms with annotated genes: External stimuli response > temperature > cold response > ICE-CBF cold acclimation transcriptional cascade > transcription factor (ICE1/2) (2)

External stimuli response > temperature > cold response > ICE-CBF cold acclimation transcriptional cascade > transcription factor (ICE1/2) (2):
evm.TU.AsparagusV1_02.1212.V1.1, evm.TU.AsparagusV1_04.1557.V1.1
